CDP-diacylglycerol biosynthesis in Marinomonas rhizomae

Class: Phospholipid metabolism. Proteins placed by automatic annotation (unreviewed entries).

Sub-pathway: CDP-diacylglycerol from sn-glycerol 3-phosphate
Step 2 of 3: 1-acylglycerol-3-phosphate O-acyltransferase (EC 2.3.1.51). Genes: DFP80_11764 (A0A366IXW1), DFP80_11464 (A0A366J038)
  a 1-acyl-sn-glycero-3-phosphate + an acyl-CoA = a 1,2-diacyl-sn-glycero-3-phosphate + CoA [RHEA:19709]
Step 3 of 3: phosphatidate cytidylyltransferase (EC 2.7.7.41). Genes: DFP80_109190 (A0A366J646)
  a 1,2-diacyl-sn-glycero-3-phosphate + CTP + H(+) = a CDP-1,2-diacyl-sn-glycerol + diphosphate [RHEA:16229]
